Organism: Xenopus tropicalis

Receptors in cell-cell communication lists:
1. adgre5: listed by ConnectomeDB2025; inferred from the human pair; PMID 22210915
2. itga5: listed by ConnectomeDB2025; inferred from the human pair; PMID 25216363
3. itgad: listed by ConnectomeDB2025; inferred from the human pair; PMID 15004192, 15850796
4. itgav: listed by ConnectomeDB2025; inferred from the human pair; PMID 18346467, 29212879, 31672942
5. itgb1: listed by ConnectomeDB2025; inferred from the human pair; PMID 25216363, 31672942
6. itgb2: listed by ConnectomeDB2025; inferred from the human pair; PMID 15004192, 15850796
7. itgb3: listed by ConnectomeDB2025; inferred from the human pair; PMID 18346467, 29212879
8. sdc4: listed by ConnectomeDB2025; inferred from the human pair; PMID 25216363

Ligand: thy1